A KEGG organism pathway
Organism: Xenorhabdus nematophila ATCC 19061 (Prokaryotes > Bacteria > Enterobacteria > Xenorhabdus)
Derived from the reference map by orthology, which does not show that the pathway is active here.

Reactions:
  Acrylamide => Acrylic acid. Acrylic acid + Ammonia <=> Acrylamide + H2O (R05551, EC 3.5.1.4). Catalysed by amidase: XNC1_0593.
  Phenylacetaldehyde => Phenylacetic acid. Phenylacetaldehyde + NAD+ + H2O <=> Phenylacetic acid + NADH + H+ (R02536, EC 1.2.1.39). Catalysed by phenylacetaldehyde dehydrogenase: feaB (XNC1_3621).
  2-Phenylacetamide => Phenylacetic acid. 2-Phenylacetamide + H2O <=> Phenylacetic acid + Ammonia (R02540, EC 3.5.1.4). Catalysed by amidase: XNC1_0593.
  Phenylacetonitrile => Phenylacetic acid. Phenylacetonitrile + 2 H2O <=> Phenylacetic acid + Ammonia (R07855, EC 3.5.5.1). Catalysed by nitrilase: XNC1_2121.

This pathway is Styrene degradation - Xenorhabdus nematophila ATCC 19061.
KEGG pathway xne00643
Class: Metabolism > Xenobiotics biodegradation and metabolism
